# Pyruvate metabolism - Gloeomargaritales cyanobacterium VI4D9
KEGG pathway gcy00620
Organism: Gloeomargaritales cyanobacterium VI4D9 (Prokaryotes > Bacteria > Cyanobacteriota > unclassified Gloeomargaritales)
Genes are placed on KEGG's reference pathway by orthology. The organism may not use every step.
Class: Metabolism > Carbohydrate metabolism

[Pyruvate oxidation, pyruvate => acetyl-CoA (module M00307, complete in this genome)]
(1) Pyruvate + Thiamin diphosphate => 2-(alpha-Hydroxyethyl)thiamine diphosphate. Pyruvate + Thiamin diphosphate <=> 2-(alpha-Hydroxyethyl)thiamine diphosphate + CO2 (R00014, EC 1.2.4.1). Catalysed by pyruvate dehydrogenase E1 component subunit alpha: pdhA (LQF76_06095); pyruvate dehydrogenase E1 component subunit beta: LQF76_06100.
(2) 2-(alpha-Hydroxyethyl)thiamine diphosphate + Enzyme N6-(lipoyl)lysine <=> [Dihydrolipoyllysine-residue acetyltransferase] S-acetyldihydrolipoyllysine + Thiamin diphosphate (R03270, EC 1.2.4.1). Catalysed by pyruvate dehydrogenase E1 component subunit alpha: pdhA; pyruvate dehydrogenase E1 component subunit beta: LQF76_06100.
(3) [Dihydrolipoyllysine-residue acetyltransferase] S-acetyldihydrolipoyllysine <=> Acetyl-CoA + Enzyme N6-(dihydrolipoyl)lysine. Acetyl-CoA + Enzyme N6-(dihydrolipoyl)lysine <=> CoA + [Dihydrolipoyllysine-residue acetyltransferase] S-acetyldihydrolipoyllysine (R02569, EC 2.3.1.12). Catalysed by pyruvate dehydrogenase E2 component (dihydrolipoyllysine-residue acetyltransferase): LQF76_13515.
  Alternative to steps 1-3: Pyruvate => Acetyl-CoA. Pyruvate + CoA + NAD+ <=> Acetyl-CoA + CO2 + NADH + H+ (R00209, EC 1.2.1.104). Catalysed by pyruvate dehydrogenase E1 component subunit alpha: pdhA; pyruvate dehydrogenase E1 component subunit beta: LQF76_06100; dihydrolipoyl dehydrogenase: lpdA (LQF76_03395); pyruvate dehydrogenase E2 component (dihydrolipoyllysine-residue acetyltransferase): LQF76_13515.
(4) Enzyme N6-(dihydrolipoyl)lysine <=> Enzyme N6-(lipoyl)lysine. Enzyme N6-(dihydrolipoyl)lysine + NAD+ <=> Enzyme N6-(lipoyl)lysine + NADH + H+ (R07618, EC 1.8.1.4). Catalysed by dihydrolipoyl dehydrogenase: lpdA.

[Further reactions]
  Phosphoenolpyruvate => Oxaloacetate. Orthophosphate + Oxaloacetate <=> H2O + Phosphoenolpyruvate + CO2 (R00345, EC 4.1.1.31). Catalysed by phosphoenolpyruvate carboxylase: ppc (LQF76_10350).
  Acetyl phosphate <=> Acetate. ATP + Acetate <=> ADP + Acetyl phosphate (R00315, EC 2.7.2.1). Catalysed by acetate kinase: LQF76_03150.
  Phosphoenolpyruvate => Pyruvate. ATP + Pyruvate <=> ADP + Phosphoenolpyruvate (R00200, EC 2.7.1.40). Catalysed by pyruvate kinase: pyk (LQF76_01425), pyk (LQF76_08590).
  Acetyl phosphate => Acetate. Acetyl phosphate + H2O <=> Acetate + Orthophosphate (R00317, EC 3.6.1.7). Catalysed by acylphosphatase: LQF76_12375.
  Acetyl-CoA + Formate <=> Pyruvate. Acetyl-CoA + Formate <=> CoA + Pyruvate (R00212, EC 2.3.1.54). Catalysed by formate C-acetyltransferase: pflB (LQF76_06465).
  Acetate <=> Acetyl adenylate. ATP + Acetate <=> Diphosphate + Acetyl adenylate (R00316, EC 6.2.1.1). Catalysed by acetyl-CoA synthetase: acs (LQF76_07590).
  Acetyl adenylate <=> Acetyl-CoA. Acetyl adenylate + CoA <=> AMP + Acetyl-CoA (R00236, EC 6.2.1.1). Catalysed by acetyl-CoA synthetase: acs.
  Acetyl-CoA => (R)-2-Hydroxybutane-1,2,4-tricarboxylate. Acetyl-CoA + H2O + 2-Oxoglutarate <=> (R)-2-Hydroxybutane-1,2,4-tricarboxylate + CoA (R00271, EC 2.3.3.14). Catalysed by homocitrate synthase NifV: nifV (LQF76_06440).
  (S)-Malate <=> Pyruvate. (S)-Malate + NAD+ <=> Pyruvate + CO2 + NADH + H+ (R00214, EC 1.1.1.38). Catalysed by malate dehydrogenase (oxaloacetate-decarboxylating): LQF76_13705.
  Acetyl-CoA => Malonyl-CoA. ATP + Acetyl-CoA + HCO3- <=> ADP + Orthophosphate + Malonyl-CoA (R00742, EC 6.4.1.2). Catalysed by acetyl-CoA carboxylase, biotin carboxylase subunit: accC (LQF76_05410); acetyl-CoA carboxylase carboxyl transferase subunit alpha: LQF76_09050; acetyl-CoA carboxylase carboxyl transferase subunit beta: accD (LQF76_04530); acetyl-CoA carboxylase biotin carboxyl carrier protein: accB (LQF76_00270).
  Acetyl-CoA => alpha-Isopropylmalate. alpha-Isopropylmalate + CoA <=> Acetyl-CoA + 3-Methyl-2-oxobutanoic acid + H2O (R01213, EC 2.3.3.13). Catalysed by 2-isopropylmalate synthase: LQF76_01405, cimA (LQF76_13615).
  (R)-Lactate <=> Pyruvate. (R)-Lactate + NAD+ <=> Pyruvate + NADH + H+ (R00704, EC 1.1.1.28). Catalysed by D-lactate dehydrogenase: LQF76_07975.
  Phosphoenolpyruvate => Pyruvate. Nucleoside triphosphate + Pyruvate <=> NDP + Phosphoenolpyruvate (R02320, EC 2.7.1.40). Catalysed by pyruvate kinase: pyk.
  (S)-Malate <=> Fumarate. (S)-Malate <=> Fumarate + H2O (R01082, EC 4.2.1.2). Catalysed by fumarate hydratase, class II: fumC (LQF76_02195).
  (S)-Lactate <=> Pyruvate. (S)-Lactate + NAD+ <=> Pyruvate + NADH + H+ (R00703, EC 1.1.1.27). Catalysed by L-lactate dehydrogenase: LQF76_03610.
  Ethanol <=> Acetaldehyde. Ethanol + NADP+ <=> Acetaldehyde + NADPH + H+ (R00746, EC 1.1.1.2). Catalysed by alcohol/geraniol dehydrogenase (NADP+): LQF76_13310.
  Acetaldehyde <=> Acetyl-CoA. Acetaldehyde + CoA + NAD+ <=> Acetyl-CoA + NADH + H+ (R00228, EC 1.2.1.10). Catalysed by acetaldehyde dehydrogenase / alcohol dehydrogenase: adhE (LQF76_06475).
  Ethanol <=> Acetaldehyde. Ethanol + NAD+ <=> Acetaldehyde + NADH + H+ (R00754, EC 1.1.1.1). Catalysed by acetaldehyde dehydrogenase / alcohol dehydrogenase: adhE.
  (R)-S-Lactoylglutathione => (R)-Lactate. (R)-S-Lactoylglutathione + H2O <=> Glutathione + (R)-Lactate (R01736, EC 3.1.2.6). Catalysed by hydroxyacylglutathione hydrolase: gloB (LQF76_09225).
  (R)-S-Lactoylglutathione <=> Methylglyoxal. (R)-S-Lactoylglutathione <=> Glutathione + Methylglyoxal (R02530, EC 4.4.1.5). Catalysed by lactoylglutathione lyase: gloA (LQF76_10495).

[Compounds on the reference map, across all species]
Pyruvate; Acetyl-CoA; Acetate; Oxaloacetate; Succinate; Formate; Thiamin diphosphate; Phosphoenolpyruvate; Malonyl-CoA; Acetaldehyde; Fumarate; (S)-Malate; (S)-Lactate; Acetyl phosphate; (R)-Lactate; Acetoacetyl-CoA; (S)-Lactaldehyde; Ethanol; Methylglyoxal; (R)-Lactaldehyde; (R)-2-Hydroxybutane-1,2,4-tricarboxylate; (R)-2-Ethylmalate; alpha-Isopropylmalate; Acetylenedicarboxylate; (R)-S-Lactoylglutathione; 2-Hydroxyethylenedicarboxylate; 2-(alpha-Hydroxyethyl)thiamine diphosphate; Acetyl adenylate; 2-Propylmalate; Enzyme N6-(lipoyl)lysine; Enzyme N6-(dihydrolipoyl)lysine; [Dihydrolipoyllysine-residue acetyltransferase] S-acetyldihydrolipoyllysine

[Modules complete in this genome]
  Pyruvate oxidation, pyruvate => acetyl-CoA (M00307)

[Related pathways]
  Glycolysis / Gluconeogenesis; Citrate cycle (TCA cycle); Fatty acid biosynthesis; Alanine, aspartate and glutamate metabolism; Glycine, serine and threonine metabolism; Valine, leucine and isoleucine biosynthesis; Lysine biosynthesis; Glyoxylate and dicarboxylate metabolism; Propanoate metabolism; Butanoate metabolism; Nicotinate and nicotinamide metabolism
